# Carbapenem biosynthesis - Pectobacterium polaris
KEGG pathway ppoa00332
Organism: Pectobacterium polaris (Prokaryotes > Bacteria > Enterobacteria > Pectobacterium)
Derived from the reference map by orthology, which does not show that the pathway is active here.
Only part of this genome's gene assignments is listed here.
Class: Metabolism > Biosynthesis of other secondary metabolites

Carbapenems are broad-spectrum beta-lactam antibiotics, which are often considered as the antibiotics of last resort. A naturally occurring carbapenem, thienamycin, was first discovered in Streptomyces cattleya. This diagram shows how a simple carbapenem, carbapenem-3-carboxylate, is synthesized from malonyl-CoA and pyrroline-5-carboxylate. For structurally complex carbapenems, such as thienamycin, olivanic acid, epi-thienamycin and carbapenems of the OA-6129 group, uncertainty remains about the mechanism and timing for the inversion of the C-5 carbapenam bridgehead, the desaturation of the C-2/C-3 bond and the attachment of the C-2 and C-6 side chains.

Reactions:
  L-Glutamate => L-Glutamyl 5-phosphate. ATP + L-Glutamate <=> ADP + L-Glutamyl 5-phosphate (R00239, EC 2.7.2.11). Catalysed by glutamate 5-kinase: BJK05_11395.
  L-Glutamyl 5-phosphate => L-Glutamate 5-semialdehyde. L-Glutamate 5-semialdehyde + Orthophosphate + NADP+ <=> L-Glutamyl 5-phosphate + NADPH + H+ (R03313, EC 1.2.1.41). Catalysed by glutamate-5-semialdehyde dehydrogenase: BJK05_11390.
